A KEGG organism pathway
Organism: Rhizobium gallicum bv. gallicum (Prokaryotes > Bacteria > Alphaproteobacteria > Rhizobium)
The steps and any description are KEGG's general ones. This genome's genes are matched to them by orthology.

Reaction sequence 1 (genes listed for only part of it)
(1) D-Erythrose 4-phosphate <=> 4-Phospho-D-erythronate. Reaction R01825. No gene is listed for this step.
(2) 4-Phospho-D-erythronate <=> 2-Oxo-3-hydroxy-4-phosphobutanoate. Reaction R04210. No gene is listed for this step.
(3) 2-Oxo-3-hydroxy-4-phosphobutanoate <=> O-Phospho-4-hydroxy-L-threonine. O-Phospho-4-hydroxy-L-threonine + 2-Oxoglutarate <=> 2-Oxo-3-hydroxy-4-phosphobutanoate + L-Glutamate (R05085, EC 2.6.1.52). Catalysed by phosphoserine aminotransferase: serC (RGR602_CH03352).
(4) O-Phospho-4-hydroxy-L-threonine => 2-Amino-3-oxo-4-phosphonooxybutyrate. O-Phospho-4-hydroxy-L-threonine + NAD+ <=> 2-Amino-3-oxo-4-phosphonooxybutyrate + NADH + H+ (R05681, EC 1.1.1.262). Catalysed by 4-hydroxythreonine-4-phosphate dehydrogenase: pdxA-1 (RGR602_CH00647), pdxA-2 (RGR602_CH01345), pdxA-3 (RGR602_PC01695).
(5) 2-Amino-3-oxo-4-phosphonooxybutyrate => 3-Amino-2-oxopropyl phosphate. 2-Amino-3-oxo-4-phosphonooxybutyrate <=> 3-Amino-2-oxopropyl phosphate + CO2 (R07406, EC 1.1.1.262). Catalysed by 4-hydroxythreonine-4-phosphate dehydrogenase: pdxA-1, pdxA-2, pdxA-3.
(6) 3-Amino-2-oxopropyl phosphate => Pyridoxine phosphate. 3-Amino-2-oxopropyl phosphate + 1-Deoxy-D-xylulose 5-phosphate <=> Pyridoxine phosphate + Orthophosphate + 2 H2O (R05838, EC 2.6.99.2). Catalysed by pyridoxine 5-phosphate synthase: pdxJ (RGR602_CH02423).
(7) Pyridoxine phosphate => Pyridoxal phosphate. Pyridoxine phosphate + Oxygen <=> Hydrogen peroxide + Pyridoxal phosphate (R00278, EC 1.4.3.5). Catalysed by pyridoxamine 5'-phosphate oxidase: pdxH (RGR602_CH00992).

Further reactions
  O-Phospho-4-hydroxy-L-threonine => 4-Hydroxy-L-threonine. O-Phospho-4-hydroxy-L-threonine + H2O <=> 4-Hydroxy-L-threonine + Orthophosphate (R05086, EC 4.2.3.1). Catalysed by threonine synthase: thrC (RGR602_CH01029).
  Pyridoxine <=> Pyridoxal. Pyridoxine + NADP+ <=> Pyridoxal + NADPH + H+ (R01708, EC 1.1.1.65). Catalysed by pyridoxine 4-dehydrogenase: RGR602_PC01741.
  Pyridoxal => Pyridoxal phosphate. ATP + Pyridoxal <=> ADP + Pyridoxal phosphate (R00174, EC 2.7.1.35). Catalysed by pyridoxine kinase: pdxY (RGR602_CH04028).
  Pyridoxine <=> Pyridoxal. Pyridoxine + Oxygen <=> Pyridoxal + Hydrogen peroxide (R01711, EC 1.4.3.5). Catalysed by pyridoxamine 5'-phosphate oxidase: pdxH.
  Pyridoxine => Pyridoxine phosphate. ATP + Pyridoxine <=> ADP + Pyridoxine phosphate (R01909, EC 2.7.1.35). Catalysed by pyridoxine kinase: pdxY.
  Pyridoxamine phosphate => Pyridoxal phosphate. Pyridoxamine phosphate + H2O + Oxygen <=> Pyridoxal phosphate + Ammonia + Hydrogen peroxide (R00277, EC 1.4.3.5). Catalysed by pyridoxamine 5'-phosphate oxidase: pdxH.
  Pyridoxamine <=> Pyridoxal. Pyridoxamine + H2O + Oxygen <=> Pyridoxal + Ammonia + Hydrogen peroxide (R01710, EC 1.4.3.5). Catalysed by pyridoxamine 5'-phosphate oxidase: pdxH.
  Pyridoxamine => Pyridoxamine phosphate. ATP + Pyridoxamine <=> ADP + Pyridoxamine phosphate (R02493, EC 2.7.1.35). Catalysed by pyridoxine kinase: pdxY.

Name of this pathway: Vitamin B6 metabolism - Rhizobium gallicum bv. gallicum
KEGG pathway rga00750
Class: Metabolism > Metabolism of cofactors and vitamins
